Organism: Lupinus albus
Source: MapMan bin assignment (PLAZA 5.0)

Genes assigned to this bin (13):
Lalb_Chr19g0138351, Lalb_Chr03g0025411, Lalb_Chr14g0372501, Lalb_Chr24g0396801, Lalb_Chr03g0031311, Lalb_Chr05g0212461, Lalb_Chr20g0109141, Lalb_Chr01g0016361, Lalb_Chr03g0026061, Lalb_Chr01g0002271, Lalb_Chr09g0321891, Lalb_Chr14g0369681, Lalb_Chr19g0138891

MapMan bin: RNA biosynthesis > transcriptional regulation > C2C2 transcription factor superfamily > transcription factor (BBX-DBB)
Identifier: 15.5.1.1
Parent bin: RNA biosynthesis > transcriptional regulation > C2C2 transcription factor superfamily
